Heme biosynthesis in Halalkalicoccus jeotgali B3

Genome GCF_000196895.1 (Euryarchaeota); 8 of 14 orthologous groups present.

- GlnS, Glutamyl-tRNA synthetase (COG0008; EC 6.1.1.17): HACJB3_RS08365 (WP_008417437.1, 589 aa)
- HemA, Glutamyl-tRNA reductase (COG0373; EC 1.2.1.70): HACJB3_RS05875 (WP_008414806.1, 436 aa)
- HemL, Glutamate-1-semialdehyde aminotransferase (COG0001; EC 5.4.3.8): HACJB3_RS00510 (WP_008419055.1, 446 aa), HACJB3_RS08460 (WP_008417419.1, 434 aa)
- HemB, Delta-aminolevulinic acid dehydratase (porphobilinogen synthase) (COG0113; EC 4.2.1.24): HACJB3_RS00480 (WP_008419063.1, 332 aa)
- HemC, Porphobilinogen deaminase (COG0181; EC 2.5.1.61): HACJB3_RS00540 (WP_008419043.1, 379 aa)
- HemD, Uroporphyrinogen-III synthase (COG1587; EC 4.2.1.75): HACJB3_RS00550 (WP_008419041.1, 247 aa), HACJB3_RS17860 (WP_049934767.1, 247 aa), HACJB3_RS19400 (WP_008413685.1, 244 aa)
- HemY, Protoporphyrinogen IX oxidase (COG1232; EC 1.3.3.4): HACJB3_RS13955 (WP_008416333.1, 454 aa)
- CysG2, Siroheme synthase (precorrin-2 oxidase/ferrochelatase domain) (COG1648; EC 1.3.1.76): HACJB3_RS05880 (WP_008414807.1, 214 aa)
Not found in this genome: HemE (COG0407), HemF (COG0408), HemN (COG0635), FldA (COG0716), HemJ (COG1981), HemH (COG0276)
